A KEGG organism pathway
Organism: Mastomys coucha (southern multimammate mouse) (Eukaryotes > Animals > Mammals > Rodents)
Genes are placed on KEGG's reference pathway by orthology. The organism may not use every step.

Genes
  Skp1 (116078246): S-phase kinase-associated protein 1 isoform X1 [K03094]
  Csnk2b (116074950): casein kinase II subunit beta isoform X1 [K03115]
  Max (116079888): protein max isoform X1 [K04453]
  Ep300 (116076368): histone acetyltransferase p300 isoform X1 [K04498; EC 2.3.1.48]
  Crebbp (116084175): CREB-binding protein isoform X1 [K04498; EC 2.3.1.48]
  Tfdp1 (116068936): transcription factor Dp-1 isoform X1 [K04683]
  Hdac2 (116074400): histone deacetylase 2 [K06067; EC 3.5.1.98]
  Hdac1 (116096707): histone deacetylase 1 [K06067; EC 3.5.1.98]
  116068076: ubiquitin-conjugating enzyme E2 D2B [K06689; EC 2.3.2.23]
  Ube2d4 (116069280): ubiquitin-conjugating enzyme E2 D4 isoform X1 [K06689; EC 2.3.2.23]
  Ube2d1 (116074575): ubiquitin-conjugating enzyme E2 D1 isoform X1 [K06689; EC 2.3.2.23]
  Ube2d2 (116087004): ubiquitin-conjugating enzyme E2 D2 isoform X1 [K06689; EC 2.3.2.23]
  Ube2d3 (116093820): ubiquitin-conjugating enzyme E2 D3 isoform X1 [K06689; EC 2.3.2.23]
  116094066: ubiquitin-conjugating enzyme E2 D3-like [K06689; EC 2.3.2.23]
  116101411: ubiquitin-conjugating enzyme E2-24 kDa-like [K06689; EC 2.3.2.23]
  Bap1 (116084131): ubiquitin carboxyl-terminal hydrolase BAP1 isoform X1 [K08588; EC 3.4.19.12]
  Yy1 (116079654): transcriptional repressor protein YY1 isoform X1 [K09201]
  116091185: transcription factor YY2 [K09201]
  E2f6 (116079704): transcription factor E2F6 isoform X1 [K09390]
  Foxk1 (116068689): forkhead box protein K1 [K09404]
  Foxk2 (116076696): forkhead box protein K2 isoform X1 [K09404]
  Ogt (116087255): UDP-N-acetylglucosamine--peptide N-acetylglucosaminyltransferase 110 kDa subunit [K09667; EC 2.4.1.255]
  Kdm2a (116103333): lysine-specific demethylase 2A isoform X1 [K10276; EC 1.14.11.27]
  Kdm2b (116104643): lysine-specific demethylase 2B [K10276; EC 1.14.11.27]
  Ring1 (116074257): E3 ubiquitin-protein ligase RING1 [K10695; EC 2.3.2.27]
  116094328: E3 ubiquitin-protein ligase RING2-like [K10695; EC 2.3.2.27]
  Rnf2 (116096686): E3 ubiquitin-protein ligase RING2 [K10695; EC 2.3.2.27]
  Rbbp4 (116096700): histone-binding protein RBBP4 [K10752]
  Ezh2 (116098837): histone-lysine N-methyltransferase EZH2 isoform X1 [K11430; EC 2.1.1.356]
  Cbx4 (116077611): E3 SUMO-protein ligase CBX4 [K11452; EC 2.3.2.-]
  Cbx6 (116076019): chromobox protein 6 [K11453]
  Cbx7 (116076050): chromobox protein 7 [K11454]
  Cbx8 (116077612): chromobox protein 8 [K11455]
  Phc1 (116099534): polyhomeotic-like protein 1 [K11456]
  Phc2 (116095771): polyhomeotic-like protein 2 [K11457]
  Phc3 (116095038): polyhomeotic-like protein 3 [K11458]
  116091236: polycomb group RING finger protein 4 [K11459]
  Pcgf2 (116077852): polycomb group RING finger protein 2 [K11460]
  Scmh1 (116096546): polycomb protein SCMH1 [K11461]
  Eed (116102549): polycomb protein EED [K11462]
  Suz12 (116077232): polycomb protein SUZ12 [K11463]
  Scml2 (116090250): sex comb on midleg-like protein 2 [K11465]
  Phf1 (116075472): PHD finger protein 1 isoform X1 [K11467]
  Yaf2 (116078281): YY1-associated factor 2 [K11468]
  Rybp (116099333): RING1 and YY1-binding protein [K11469]
  Pcgf6 (116103961): polycomb group RING finger protein 6 [K11470]
  Asxl2 (116080779): additional sex combs-like protein [K11471]
  Asxl3 (116086901): additional sex combs-like protein [K11471]
  Asxl1 (116091198): additional sex combs-like protein [K11471]
  Jarid2 (116082694): protein Jumonji [K11478]
  Aurkb (116078411): aurora kinase B isoform X1 [K11479; EC 2.7.11.1]
  Mtf2 (116068079): metal-response element-binding transcription factor 2 isoform X1 [K11485]
  Phf19 (116090050): PHD finger protein 19 [K11486]
  Pcgf1 (116098208): polycomb group RING finger protein 1 [K11487]
  Pcgf3 (116068097): polycomb group RING finger protein 3 [K11488]
  Pcgf5 (116103780): polycomb group RING finger protein 5 [K11489]
  Cbx3 (116098905): chromobox protein 3 [K11586]
  116080547: histone-binding protein RBBP7 [K11659]
  Rbbp7 (116099759): histone-binding protein RBBP7 [K11659]
  Dcaf7 (116077202): DDB1- and CUL4-associated factor 7 [K11805]
  Usp7 (116084844): ubiquitin carboxyl-terminal hydrolase 7 isoform X1 [K11838; EC 3.4.19.12]
  Usp16 (116086098): ubiquitin carboxyl-terminal hydrolase 16 isoform X1 [K11844; EC 3.4.19.12]
  Usp45 (116088022): ubiquitin carboxyl-terminal hydrolase 45 isoform X1 [K11844; EC 3.4.19.12]
  Tex10 (116095995): pre-rRNA-processing protein IPI1 [K14827]
  Wdr5b (116085872): COMPASS component SWD3 [K14963]
  Wdr5 (116089887): COMPASS component SWD3 [K14963]
  Hcfc1 (116086101): host cell factor 1 isoform X1 [K14966]
  Ezh1 (116078739): histone-lysine N-methyltransferase EZH1 [K17451; EC 2.1.1.356]
  Aebp2 (116099751): zinc finger protein AEBP2 isoform X1 [K17452]
  Auts2 (116070612): autism susceptibility gene 2 protein [K23214]
  Bcor (116070199): bcl-6 corepressor [K23215]
  Mbd5 (116090144): methyl-CpG-binding domain protein 5 [K23219]
  Mga (116090739): MAX gene-associated protein [K23399]
  Bcorl1 (116080100): BCL-6 corepressor-like protein 1 [K26199]
  Fbrs (116103016): fibrosin-1 [K26253]
  Fbrsl1 (116068125): fibrosin-1-like protein [K26254]
  Epop (116077468): elongin BC and Polycomb repressive complex 2-associated protein [K26259]
  Lcor (116103830): ligand-dependent corepressor [K26260]
  Sfmbt2 (116081760): scm-like with four MBT domains protein [K26269]
  Sfmbt1 (116085363): scm-like with four MBT domains protein [K26269]
  Mbd6 (116076412): methyl-CpG-binding domain protein 6 [K26585]

Name of this pathway: Polycomb repressive complex - Mastomys coucha (southern multimammate mouse)
KEGG pathway mcoc03083
Class: Genetic Information Processing > Chromosome
